Pathway: Methane metabolism - Gleimia europaea
KEGG pathway geu00680
Organism: Gleimia europaea (Prokaryotes > Bacteria > Actinomycetota > Gleimia)
Derived from the reference map by orthology, which does not show that the pathway is active here.
Class: Metabolism > Energy metabolism

Methane is metabolized principally by methanotrophs and methanogens in the global carbon cycle. Methanotrophs consume methane as the only source of carbon, while methanogens produce methane as a metabolic byproduct. Methylotrophs, which are microorganisms that can obtain energy for growth by oxidizing one-carbon compounds, such as methanol and methane, are situated between methanotrophs and methanogens. Methanogens can obtain energy for growth by converting a limited number of substrates to methane under anaerobic conditions. Three types of methanogenic pathways are known: CO2 to methane, methanol to methane, and acetate to methane. Methanogens use 2-mercaptoethanesulfonate (CoM; coenzyme M) as the terminal methyl carrier in methanogenesis and have four enzymes for CoM biosynthesis. Coenzyme B-Coenzyme M heterodisulfide reductase (Hdr), requiring for the final reaction steps of methanogenic pathway, is divided into two types: cytoplasmic HdrABC in most methanogens and membrane-bound HdrED in Methanosarcina species. In methanotrophs and methyltrophs methane is oxidized to form formaldehyde, which is at the diverging point for further oxidation to CO2 for energy source and assimilation for biosynthesis. There are three pathways that convert formaldehyde to C2 or C3 compounds: serine pathway, ribulose monophosphate pathway, and xylulose monophosphate pathway. The first two pathways are found in prokaryotes and the third is found in yeast. As a special case of methylotrophs, various amines can be used as carbon sources in trimethylamine metabolism.

## Reactions
- Glycine => L-Serine. 5,10-Methylenetetrahydrofolate + Glycine + H2O <=> Tetrahydrofolate + L-Serine (R00945, EC 2.1.2.1). Catalysed by glycine hydroxymethyltransferase: glyA (CJ185_001940).
- 2-Phospho-D-glycerate <=> Phosphoenolpyruvate. 2-Phospho-D-glycerate <=> Phosphoenolpyruvate + H2O (R00658, EC 4.2.1.11). Catalysed by enolase 1/2/3: eno (CJ185_001990).
- Oxaloacetate => (S)-Malate. (S)-Malate + NAD+ <=> Oxaloacetate + NADH + H+ (R00342, EC 1.1.1.37). Catalysed by malate dehydrogenase: CJ185_001920.
- Acetate <=> Acetyl phosphate. ATP + Acetate <=> ADP + Acetyl phosphate (R00315, EC 2.7.2.1). Catalysed by acetate kinase: CJ185_007255.
- Acetyl phosphate <=> Acetyl-CoA. Acetyl-CoA + Orthophosphate <=> CoA + Acetyl phosphate (R00230, EC 2.3.1.8). Catalysed by phosphate acetyltransferase: pta (CJ185_007250).
- (2R)-3-Sulfolactate => 3-Sulfopyruvate. (2R)-3-Sulfolactate + NAD+ <=> 3-Sulfopyruvate + NADH + H+ (R07136, EC 1.1.1.37). Catalysed by malate dehydrogenase: CJ185_001920.
- Glycerone phosphate <=> D-Fructose 1,6-bisphosphate. D-Fructose 1,6-bisphosphate <=> Glycerone phosphate + D-Glyceraldehyde 3-phosphate (R01068, EC 4.1.2.13). Catalysed by fructose-bisphosphate aldolase, class II: fbaA (CJ185_001255), CJ185_008430; fructose-bisphosphate aldolase, class I: CJ185_009020.
- 3-Phospho-D-glycerate => 3-Phosphonooxypyruvate. 3-Phospho-D-glycerate + NAD+ <=> 3-Phosphonooxypyruvate + NADH + H+ (R01513, EC 1.1.1.95). Catalysed by D-3-phosphoglycerate dehydrogenase / 2-oxoglutarate reductase: CJ185_001620.
- L-Serine => 5,10-Methylenetetrahydromethanopterin. L-Serine + 5,6,7,8-Tetrahydromethanopterin <=> 5,10-Methylenetetrahydromethanopterin + Glycine + H2O (R09099, EC 2.1.2.1). Catalysed by glycine hydroxymethyltransferase: glyA.
- 2-Phospho-D-glycerate <=> 3-Phospho-D-glycerate (R01518, EC 5.4.2.11). Catalysed by 2,3-bisphosphoglycerate-dependent phosphoglycerate mutase: CJ185_000890.
- Acetyl-CoA => Pyruvate. 2 Reduced ferredoxin + Acetyl-CoA + CO2 + 2 H+ <=> 2 Oxidized ferredoxin + Pyruvate + CoA (R01196, EC 1.2.7.1). Catalysed by pyruvate ferredoxin oxidoreductase alpha subunit: CJ185_009365; pyruvate ferredoxin oxidoreductase beta subunit: CJ185_009360; pyruvate ferredoxin oxidoreductase gamma subunit: CJ185_009370.

## Compounds on the reference map, across all species
CO2; Pyruvate; Acetyl-CoA; Acetate; Oxaloacetate; Glycine; Glyoxylate; Formate; L-Serine; Formaldehyde; Phosphoenolpyruvate; L-Tyrosine; D-Fructose 6-phosphate; Tetrahydrofolate; Glycerone phosphate; D-Glyceraldehyde 3-phosphate; Methanol; 5,10-Methylenetetrahydrofolate; (S)-Malate; Hydroxypyruvate; Glycerone; 3-Phospho-D-glycerate; D-Ribulose 5-phosphate; Methylamine; Acetyl phosphate; D-Xylulose 5-phosphate; CO; D-Glycerate; 2-Oxoadipate; D-Fructose 1,6-bisphosphate; Tyramine; Dimethylamine; Trimethylamine; Sulfoacetaldehyde; 2-Phospho-D-glycerate; Methanofuran; Coenzyme F420; Formylmethanofuran; O-Phospho-L-serine; S-Formylglutathione; N-Methyl-L-glutamate; Reduced coenzyme F420; Trimethylamine N-oxide; 5,6,7,8-Tetrahydromethanopterin; 5-Formyl-5,6,7,8-tetrahydromethanopterin; Methane; 3-Phosphonooxypyruvate; Coenzyme M; 2-(Methylthio)ethanesulfonate; 5,10-Methenyltetrahydromethanopterin; L-Malyl-CoA; 5,10-Methylenetetrahydromethanopterin; 5-Methyl-5,6,7,8-tetrahydromethanopterin; Coenzyme B; 5-Amino-6-(1-D-ribitylamino)uracil; Coenzyme M 7-mercaptoheptanoylthreonine-phosphate heterodisulfide; 3-Sulfopyruvate; D-arabino-Hex-3-ulose 6-phosphate; (2R)-O-Phospho-3-sulfolactate; (2R)-3-Sulfolactate; S-(Hydroxymethyl)glutathione; (R)-(Homo)2-citrate; 2-Oxopimelate; 2-Oxosuberate; 7-Oxoheptanoic acid; 7-Mercaptoheptanoic acid; 7-Mercaptoheptanoylthreonine; (-)-threo-Iso(homo)2-citrate; (R)-(Homo)3-citrate; (-)-threo-Iso(homo)3-citrate; 5-Methyl-H4SPT; Tetrahydrosarcinapterin; Coenzyme F420-3; Coenzyme F420-1; Coenzyme F420-0; 7,8-Didemethyl-8-hydroxy-5-deazariboflavin; (2S)-Lactyl-2-diphospho-5'-guanosine; (2S)-2-Phospholactate; cis-(Homo)2-aconitate; cis-(Homo)3-aconitate; gamma-Glutamyltyramine; (5-Formylfuran-3-yl)methyl phosphate; [5-(Aminomethyl)furan-3-yl]methyl phosphate; [5-(Aminomethyl)furan-3-yl]methyl diphosphate; (4-{4-[2-(gamma-L-Glutamylamino)ethyl]phenoxymethyl}furan-2-yl)methanamine; 5-Amino-5-(4-hydroxybenzyl)-6-(D-ribitylimino)-5,6-dihydrouracil; Dehydro coenzyme F420-0; Enolpyruvoyl-2-diphospho-5'-guanosine

## Related pathways
- Glycolysis / Gluconeogenesis; Pentose phosphate pathway; Glycine, serine and threonine metabolism; Lysine biosynthesis; Glyoxylate and dicarboxylate metabolism; Other carbon fixation pathways; Riboflavin metabolism; Folate biosynthesis; Sulfur metabolism
